Nucleotide Salvage Pathway in Oceanococcus atlanticus 22II S10r2
Subsystem of EMBL GEMs Oceanococcus atlanticus 22II S10r2, a genome-scale metabolic model of Oceanococcus atlanticus 22II S10r2. It holds 78 reactions and 48 genes.
The model file names no subsystems; reactions are grouped by the subsystem or pathway that their identifiers have in BiGG, VMH, KEGG or MetaCyc, so a group may be only a fragment of its pathway.

reaction | equation | compartment | EC | gene rule | PMID
Adenine deaminase | Adenine + H+ + H2O => Hypoxanthine + Ammonium | cytosol | 3.5.4.2 | WP_083558969.1 | -
Hypoxanthine phosphoribosyltransferase (Hypoxanthine) | Hypoxanthine + 5-Phospho-alpha-D-ribose 1-diphosphate => IMP + Diphosphate | cytosol | 2.4.2.8 | WP_083562247.1 | -
5'-nucleotidase (IMP) | H2O + IMP => Inosine + Phosphate | cytosol | 3.1.3.5 | WP_083561223.1 | -
Insosine kinase | ATP + Inosine => ADP + H+ + IMP | cytosol | 2.7.1.73 | - | -
Purine-nucleoside phosphorylase (Deoxyinosine) | Deoxyinosine + Phosphate <=> 2-Deoxy-D-ribose 1-phosphate + Hypoxanthine | cytosol | 2.4.2.4 | - | -
Deoxyuridine phosphorylase | Deoxyuridine + Phosphate <=> 2-Deoxy-D-ribose 1-phosphate + Uracil | cytosol | 2.4.2.4 | - | -
Adenylate kinase | AMP + ATP <=> 2 ADP | cytosol | 2.7.4.3 | WP_083560047.1 | -
Adentylate kinase (GTP) | AMP + GTP <=> ADP + GDP | cytosol | 2.7.4.4 | WP_083560047.1 | -
Adenylate cyclase | ATP => CAMP + Diphosphate | cytosol | 4.6.1.1 | WP_083559076.1 or WP_083559323.1 or (WP_083559076.1 and WP_083559787.1) | -
3',5'-cyclic-nucleotide phosphodiesterase | CAMP + H2O => AMP + H+ | cytosol | 3.1.4.53 | WP_083559167.1 or WP_083560368.1 | -
Ap4A synthetase | 2 ATP + H+ => P1,P4-Bis(5'-adenosyl) tetraphosphate + Diphosphate | cytosol | 2.7.7 | WP_083561198.1 | -
Ap4A hydrolase | P1,P4-Bis(5'-adenosyl) tetraphosphate + H2O => 2 ADP + 2 H+ | cytosol | 3.6.1.41 | WP_083560100.1 | -
ATP amine hydrolysis (spontaneous) | ATP + H+ + H2O => ITP + Ammonium | cytosol | 3.5.4.18 | none (spontaneous) | -
Adentylate kinase (ITP) | AMP + ITP <=> ADP + IDP | cytosol | - | WP_083560047.1 | -
Nucleoside-triphosphatase (ITP) | H2O + ITP => H+ + IDP + Phosphate | cytosol | 3.6.1.5 | WP_083562004.1 | -
Nucleoside triphosphate pyrophosphorylase (itp) | H2O + ITP => H+ + IMP + Diphosphate | cytosol | 3.6.1.8 | WP_083562421.1 or WP_083563229.1 | -
Cytosine deaminase | Cytosine + H+ + H2O => Ammonium + Uracil | cytosol | 3.5.4.1 | WP_083559022.1 | -
Cytidylate kinase (CMP) | ATP + CMP <=> ADP + CDP | cytosol | 2.7.4.25 | WP_083558934.1 | -
Nucleoside-diphosphate kinase (ATP:CDP) | ATP + CDP <=> ADP + CTP | cytosol | 2.7.4.6 | WP_083558978.1 | -
Nucleoside-triphosphatase (CTP) | CTP + H2O => CDP + H+ + Phosphate | cytosol | 3.6.1.5 | WP_083562004.1 | -
Ribonucleoside-diphosphate reductase (CDP) | CDP + Reduced thioredoxin => DCDP + H2O + Oxidized thioredoxin | cytosol | 1.17.4.1 | WP_083561011.1 or WP_083561322.1 or (WP_083559868.1 and WP_083559870.1) | -
Cytidylate kinase (dCMP) | ATP + DCMP <=> ADP + DCDP | cytosol | 2.7.4.25 | WP_083558934.1 | -
Nucleoside-diphosphate kinase (ATP:dCDP) | ATP + DCDP <=> ADP + DCTP | cytosol | 2.7.4.6 | WP_083558978.1 | -
DCTP deaminase | DCTP + H+ + H2O => DUTP + Ammonium | cytosol | 3.5.4.13 | WP_083563484.1 | -
DUTP diphosphatase | DUTP + H2O => DUMP + H+ + Diphosphate | cytosol | 3.6.1.23 | WP_083562421.1 or WP_083563388.1 | -
5'-nucleotidase (dUMP) | DUMP + H2O => Deoxyuridine + Phosphate | cytosol | 3.1.3.89 | WP_083561151.1 or WP_083561223.1 | -
Deoxyuridine kinase (ATP:Deoxyuridine) | ATP + Deoxyuridine => ADP + DUMP + H+ | cytosol | 2.7.1.21 | - | -
Thymidylate synthase | DUMP + 5,10-Methylenetetrahydrofolate => 7,8-Dihydrofolate + DTMP | cytosol | 2.1.1.45 | WP_083561621.1 or WP_083561750.1 | -
DTMP kinase | ATP + DTMP <=> ADP + DTDP | cytosol | 2.7.4.9 | WP_083562471.1 | -
Nucleoside-diphosphate kinase (ATP:dTDP) | ATP + DTDP <=> ADP + DTTP | cytosol | 2.7.4.6 | WP_083558978.1 | -
Nucleoside triphosphate pyrophosphorylase (dttp) | DTTP + H2O => DTMP + H+ + Diphosphate | cytosol | 3.6.1.19 | WP_083562421.1 | -
5'-nucleotidase (dTMP) | DTMP + H2O => Phosphate + Thymidine | cytosol | 3.1.3.89 | WP_083561151.1 or WP_083561223.1 | -
Thymidine kinase (ATP:thymidine) | ATP + Thymidine => ADP + DTMP + H+ | cytosol | 2.7.1.21 | - | -
Uridylate kinase (dUMP) | ATP + DUMP <=> ADP + DUDP | cytosol | 2.7.4.9 | WP_083562471.1 | -
Nucleoside-diphosphate kinase (ATP:dUDP) | ATP + DUDP <=> ADP + DUTP | cytosol | 2.7.4.6 | WP_083558978.1 | -
Nucleoside triphosphate pyrophosphorylase (dctp) | DCTP + H2O => DCMP + H+ + Diphosphate | cytosol | 3.6.1.65 | WP_083560150.1 or WP_083562421.1 | -
5'-nucleotidase (dCMP) | DCMP + H2O => Deoxycytidine + Phosphate | cytosol | 3.1.3.89 | WP_083561151.1 or WP_083561223.1 | -
Nucleoside triphosphate pyrophosphorylase (ctp) | CTP + H2O => CMP + H+ + Diphosphate | cytosol | 3.6.1.8 | WP_083560150.1 or WP_083562421.1 | -
Diguanylate cyclase | 2 GTP => 2 Diphosphate + Cyclic diguanosine monophosphate | cytosol | - | WP_083559104.1 or WP_083559610.1 or WP_083560030.1 or WP_083560166.1 or WP_083560168.1 or WP_083560323.1 or WP_083560664.1 or WP_083560788.1 or WP_083561165.1 or WP_083561498.1 or WP_083561667.1 or WP_083562130.1 or WP_083562178.1 or WP_083563109.1 | -
GTP amine hydrolysis (spontaneous) | GTP + H+ + H2O => Ammonium + XTP | cytosol | - | none (spontaneous) | -
Nucleoside triphosphate pyrophosphorylase (xtp) | H2O + XTP => H+ + Diphosphate + Xanthosine 5'-phosphate | cytosol | 3.6.1.66 | WP_083563229.1 | -
5'-nucleotidase (XMP) | H2O + Xanthosine 5'-phosphate => Phosphate + Xanthosine | cytosol | 3.1.3.5 | WP_083561151.1 or WP_083561223.1 | -
Guanylate cyclase | GTP => 3',5'-Cyclic GMP + Diphosphate | cytosol | 4.6.1.2 | WP_083559076.1 | -
3',5'-cyclic-nucleotide phosphodiesterase | 3',5'-Cyclic GMP + H2O => GMP + H+ | cytosol | 3.1.4.35 | WP_083559167.1 | -
Guanylate kinase (GMP:ATP) | ATP + GMP <=> ADP + GDP | cytosol | 2.7.4.8 | WP_083563240.1 | -
5'-nucleotidase (GMP) | GMP + H2O => Guanosine + Phosphate | cytosol | 3.1.3.5 | WP_083561151.1 or WP_083561223.1 | -
Guanosine kinase | ATP + Guanosine => ADP + GMP + H+ | cytosol | 2.7.1.73 | - | -
Purine-nucleoside phosphorylase (Guanosine) | Guanosine + Phosphate <=> Guanine + Alpha-D-Ribose 1-phosphate | cytosol | 2.4.2.15 | - | -
Guanine phosphoribosyltransferase | Guanine + 5-Phospho-alpha-D-ribose 1-diphosphate => GMP + Diphosphate | cytosol | 2.4.2.8 | WP_083562247.1 | -
Linear diguanylate phosphodiesterase | H2O + 5-Phosphoguanylyl(3->5)guanosine => 2 GMP + H+ | cytosol | - | - | -
Nucleoside-diphosphate kinase (ATP:GDP) | ATP + GDP <=> ADP + GTP | cytosol | 2.7.4.6 | WP_083558978.1 | -
Nucleoside-diphosphate kinase (ATP:UDP) | ATP + UDP <=> ADP + UTP | cytosol | 2.7.4.6 | WP_083558978.1 | -
Nucleoside triphosphate pyrophosphorylase (utp) | H2O + UTP => H+ + Diphosphate + UMP | cytosol | 3.6.1.8 | WP_083562421.1 | -
5'-nucleotidase (UMP) | H2O + UMP => Phosphate + Uridine | cytosol | 3.1.3.5 | WP_083561151.1 or WP_083561223.1 | -
UMP kinase | ATP + UMP <=> ADP + UDP | cytosol | 2.7.4.4 | WP_083558934.1 or WP_083561244.1 | -
Ribonucleoside-triphosphate reductase (UTP) (flavodoxin) | UTP + Flavodoxin (reduced) - obsolete => DUTP + H2O + Flavodoxin (oxidized) - obsolete | cytosol | - | - | -
Nicotinate-nucleotide adenylyltransferase | ATP + H+ + Nicotinate D-ribonucleotide <=> Deamino-NAD+ + Diphosphate | cytosol | 2.7.7.18 | WP_083559348.1 | -
5'-nucleotidase (CMP) | CMP + H2O => Cytidine + Phosphate | cytosol | 3.1.3.91 | WP_083561151.1 or WP_083561223.1 | -
5'-nucleotidase (AMP) | AMP + H2O => Adenosine + Phosphate | cytosol | 3.1.3.5 | WP_083561151.1 or WP_083561223.1 | -
Adenosine kinase | Adenosine + ATP => ADP + AMP + H+ | cytosol | 2.7.1.74 | WP_083560047.1 or WP_083561678.1 | -
Nucleoside-triphosphatase (GTP) | GTP + H2O => GDP + H+ + Phosphate | cytosol | 3.6.5.6 | WP_083562004.1 | -
Nucleoside triphosphate pyrophosphorylase (gtp) | GTP + H2O => GMP + H+ + Diphosphate | cytosol | 3.6.1.8 | WP_083560150.1 or WP_083562421.1 | -
Nucleoside triphosphate pyrophosphorylase (atp) | ATP + H2O => AMP + H+ + Diphosphate | cytosol | 3.6.1.8 | WP_083562421.1 | -
Ribonucleoside-diphosphate reductase (ADP) | ADP + Reduced thioredoxin => DADP + H2O + Oxidized thioredoxin | cytosol | 1.17.4.1 | WP_083561011.1 or WP_083561322.1 or (WP_083559868.1 and WP_083559870.1) | -
Deoxyadenylate kinase | ATP + DAMP <=> ADP + DADP | cytosol | 2.7.4.3 | WP_083560047.1 or WP_083563289.1 | -
Nucleoside-diphosphate kinase (ATP:dADP) | ATP + DADP <=> ADP + DATP | cytosol | 2.7.4.6 | WP_083558978.1 | -
DATP amine hydrolysis (spontaneous) | DATP + H+ + H2O => DITP + Ammonium | cytosol | - | none (spontaneous) | -
Nucleoside triphosphate pyrophosphorylase (ditp) | DITP + H2O => DIMP + H+ + Diphosphate | cytosol | 3.6.1.66 | WP_083562421.1 or WP_083563229.1 | -
5'-nucleotidase (dIMP) | DIMP + H2O => Deoxyinosine + Phosphate | cytosol | - | WP_083561223.1 | -
Nucleoside triphosphate pyrophosphorylase (datp) | DATP + H2O => DAMP + H+ + Diphosphate | cytosol | 3.6.1.19 | WP_083562421.1 | -
5'-nucleotidase (dAMP) | DAMP + H2O => Deoxyadenosine + Phosphate | cytosol | 3.1.3.89 | WP_083561151.1 or WP_083561223.1 | -
Ribonucleoside-diphosphate reductase (GDP) | GDP + Reduced thioredoxin => DGDP + H2O + Oxidized thioredoxin | cytosol | 1.17.4.1 | WP_083561011.1 or WP_083561322.1 or (WP_083559868.1 and WP_083559870.1) | -
Deoxyguanylate kinase (dGMP:ATP) | ATP + DGMP <=> ADP + DGDP | cytosol | 2.7.4.8 | WP_083563240.1 | -
Nucleoside-diphosphate kinase (ATP:dGDP) | ATP + DGDP <=> ADP + DGTP | cytosol | 2.7.4.6 | WP_083558978.1 | -
Nucleoside triphosphate pyrophosphorylase (dgtp) | DGTP + H2O => DGMP + H+ + Diphosphate | cytosol | 3.6.1.19 | WP_083560150.1 or WP_083562421.1 | -
5'-nucleotidase (dGMP) | DGMP + H2O => Deoxyguanosine + Phosphate | cytosol | 3.1.3.89 | WP_083561151.1 or WP_083561223.1 | -
Nucleoside triphosphate tripolyhydrolase | DGTP + H2O => Deoxyguanosine + Inorganic triphosphate | cytosol | 3.1.5.1 | WP_083563208.1 | -
Ribonucleoside-diphosphate reductase (UDP) | Reduced thioredoxin + UDP => DUDP + H2O + Oxidized thioredoxin | cytosol | 1.17.4.1 | WP_083561011.1 or WP_083561322.1 or (WP_083559868.1 and WP_083559870.1) | -

Genes: WP_083558969.1, WP_083560047.1, WP_083559076.1, WP_083559323.1, WP_083559787.1, WP_083561678.1, WP_083560100.1, WP_083561198.1, WP_083559022.1, WP_083558934.1, WP_083563289.1, WP_083563484.1, WP_083563240.1, WP_083559104.1, WP_083559610.1, WP_083560030.1, WP_083560166.1, WP_083560168.1, WP_083560323.1, WP_083560664.1, WP_083560788.1, WP_083561165.1, WP_083561498.1, WP_083561667.1, WP_083562130.1, WP_083562178.1, WP_083563109.1, WP_083562471.1, WP_083562421.1, WP_083563388.1, WP_083562247.1, WP_083558978.1, WP_083559348.1, WP_083561151.1, WP_083561223.1, WP_083562004.1, WP_083560150.1, WP_083563229.1, WP_083563208.1, WP_083559167.1, WP_083560368.1, WP_083561011.1, WP_083561322.1, WP_083559868.1, WP_083559870.1, WP_083561621.1, WP_083561750.1, WP_083561244.1